A KEGG organism pathway
Organism: Propithecus coquereli (Coquerel's sifaka) (Eukaryotes > Animals > Mammals > Primates)
The steps and any description are KEGG's general ones. This genome's genes are matched to them by orthology.

[Interactions and regulation (reference wiring, genes placed by orthology)]
* PTH activates PTH1R.
* PTH1R activates GNAS/105820083 [GNAS].
* GNAS/105820083 [GNAS] activates ADCY6/ADCY9.
* ADCY6/ADCY9 activates 3',5'-Cyclic AMP.
* 3',5'-Cyclic AMP activates PRKACA/PRKACB.
* PRKACA/PRKACB activates TRPV5 by phosphorylation.
* Calcitriol binds VDR.
* VDR induces expression of TRPV5, CALB1 and SLC8A2/SLC8A1/SLC8A3.
* Estradiol-17beta binds ESR1.
* ESR1 induces expression of TRPV5, CALB1, ATP2B2 group (ATP2B2, ATP2B4, ATP2B1, ATP2B3) and SLC8A2/SLC8A1/SLC8A3.
* RAB11A/105807649 [RAB11A]/105824222 [RAB11A] binds TRPV5.
* TRPV5 binds RAB11A/105807649 [RAB11A]/105824222 [RAB11A].
* KL activates ATP1A3 group (ATP1A3, ATP1A1, ATP1A4, ATP1A2, ATP1B3, ATP1B2, ATP1B1, ATP1B4, FXYD2).
* ATP1A3 group indirectly activates SLC8A2/SLC8A1/SLC8A3.
* KLK1/105809362 [KLK1_2] activates BDKRB2.
* BDKRB2 activates GNAQ.
* GNAQ activates PLCB1 group (PLCB1, PLCB4, PLCB2, PLCB3).
* PLCB1 group activates Diacylglycerol.
* Diacylglycerol activates PRKCA/PRKCB/PRKCG.
* PRKCA/PRKCB/PRKCG activates TRPV5 by phosphorylation.
* KL activates TRPV5.
* Calcium cation binds CALB1.
* Calcium cation dissociates from CALB1.

[Genes]
* KLK1 (105809263): kallikrein-1 [K01325; EC 3.4.21.35]
* 105809362: kallikrein-2-like isoform X1 [K01325; EC 3.4.21.35]
* DNM1 (105806603): dynamin-1 isoform X1 [K01528; EC 3.6.5.5]
* DNM3 (105821143): dynamin-3 isoform X1 [K01528; EC 3.6.5.5]
* FXYD2 (105819248): sodium/potassium-transporting ATPase subunit gamma isoform X1 [K01538]
* ATP1A3 (105817611): sodium/potassium-transporting ATPase subunit alpha-3 isoform X1 [K01539; EC 7.2.2.13]
* ATP1A1 (105821702): sodium/potassium-transporting ATPase subunit alpha-1 [K01539; EC 7.2.2.13]
* ATP1A4 (105824454): sodium/potassium-transporting ATPase subunit alpha-4 [K01539; EC 7.2.2.13]
* ATP1A2 (105824455): sodium/potassium-transporting ATPase subunit alpha-2 isoform X1 [K01539; EC 7.2.2.13]
* ATP1B3 (105812878): sodium/potassium-transporting ATPase subunit beta-3 [K01540]
* ATP1B2 (105819396): sodium/potassium-transporting ATPase subunit beta-2 [K01540]
* ATP1B1 (105821129): sodium/potassium-transporting ATPase subunit beta-1 [K01540]
* ATP1B4 (105825168): protein ATP1B4 isoform X1 [K01540]
* PRKCA (105820421): protein kinase C alpha type [K02677; EC 2.7.11.13]
* BDKRB2 (105814963): B2 bradykinin receptor [K03916]
* PRKACA (105807940): cAMP-dependent protein kinase catalytic subunit alpha isoform X1 [K04345; EC 2.7.11.11]
* PRKACB (105823839): cAMP-dependent protein kinase catalytic subunit beta isoform X1 [K04345; EC 2.7.11.11]
* PTH1R (105806097): parathyroid hormone receptor 1 [K04585]
* 105820083: neuroendocrine secretory protein 55-like [K04632]
* GNAS (105820084): guanine nucleotide-binding protein G(s) subunit alpha isoforms XLas isoform X1 [K04632]
* GNAQ (105815495): guanine nucleotide-binding protein G(q) subunit alpha [K04634]
* CLTA (105820126): clathrin light chain A [K04644]
* CLTB (105822510): clathrin light chain B [K04645]
* CLTC (105813663): clathrin heavy chain 1 [K04646]
* CLTCL1 (105818837): LOW QUALITY PROTEIN: clathrin heavy chain 2 [K04646]
* TRPV5 (105827074): transient receptor potential cation channel subfamily V member 5 [K04974]
* PTH (105818299): parathyroid hormone [K05261]
* SLC8A2 (105817638): sodium/calcium exchanger 2 [K05849]
* SLC8A1 (105817964): sodium/calcium exchanger 1 [K05849]
* SLC8A3 (105819777): sodium/calcium exchanger 3 isoform X1 [K05849]
* ATP2B2 (105818994): plasma membrane calcium-transporting ATPase 2 isoform X1 [K05850; EC 7.2.2.10]
* ATP2B4 (105819646): plasma membrane calcium-transporting ATPase 4 [K05850; EC 7.2.2.10]
* ATP2B1 (105820960): plasma membrane calcium-transporting ATPase 1 [K05850; EC 7.2.2.10]
* ATP2B3 (105824555): plasma membrane calcium-transporting ATPase 3 isoform X1 [K05850; EC 7.2.2.10]
* PLCB1 (105806167): LOW QUALITY PROTEIN: 1-phosphatidylinositol 4,5-bisphosphate phosphodiesterase beta-1 [K05858; EC 3.1.4.11]
* PLCB4 (105806182): 1-phosphatidylinositol 4,5-bisphosphate phosphodiesterase beta-4 isoform X1 [K05858; EC 3.1.4.11]
* PLCB2 (105814456): 1-phosphatidylinositol 4,5-bisphosphate phosphodiesterase beta-2 [K05858; EC 3.1.4.11]
* PLCB3 (105827297): 1-phosphatidylinositol 4,5-bisphosphate phosphodiesterase beta-3 isoform X1 [K05858; EC 3.1.4.11]
* 105807649: LOW QUALITY PROTEIN: ras-related protein Rab-11A-like [K07904]
* RAB11A (105810787): LOW QUALITY PROTEIN: ras-related protein Rab-11A [K07904]
* 105824222: ras-related protein Rab-11A-like [K07904]
* ADCY6 (105818188): adenylate cyclase type 6 [K08046; EC 4.6.1.1]
* ADCY9 (105813177): adenylate cyclase type 9 isoform X1 [K08049; EC 4.6.1.1]
* VDR (105805511): vitamin D3 receptor isoform X1 [K08539]
* ESR1 (105812377): estrogen receptor isoform X1 [K08550]
* AP2A1 (105809407): AP-2 complex subunit alpha-1 [K11824]
* AP2A2 (105816548): AP-2 complex subunit alpha-2 isoform X1 [K11824]
* 105810750: AP-2 complex subunit beta-1 [K11825]
* AP2B1 (105813828): AP-2 complex subunit beta [K11825]
* AP2M1 (105807356): AP-2 complex subunit mu [K11826]
* AP2S1 (105817539): AP-2 complex subunit sigma [K11827]
* KL (105808479): klotho [K14756; EC 3.2.1.31]
* CALB1 (105809704): calbindin [K14757]
* PRKCB (105810946): protein kinase C beta type isoform X1 [K19662; EC 2.7.11.13]
* PRKCG (105809569): protein kinase C gamma type [K19663; EC 2.7.11.13]
* DNM2 (105807814): dynamin-2 isoform X1 [K23484; EC 3.6.5.5]

Name of this pathway: Endocrine and other factor-regulated calcium reabsorption - Propithecus coquereli (Coquerel's sifaka)
KEGG pathway pcoq04961
Class: Organismal Systems > Excretory system
